Organism: Monodon monoceros. Proteins placed by automatic annotation (unreviewed entries).

Member: tRNA 4-demethylwyosine synthase (AdoMet-dependent) (EC 4.1.3.44). Genes: LOC114894591 (A0A8C6AWE0)
  N(1)-methylguanosine(37) in tRNA(Phe) + pyruvate + S-adenosyl-L-methionine = 4-demethylwyosine(37) in tRNA(Phe) + 5'-deoxyadenosine + L-methionine + CO2 + H2O [RHEA:36347]
Member: tRNA(Phe) 7-[(3-amino-3-carboxypropyl)-4-demethylwyosine(37)-N(4)]-methyltransferase (EC 2.1.1.282). Genes: TYW3 (A0A4V5P8V0)
  4-demethyl-7-[(3S)-3-amino-3-carboxypropyl]wyosine(37) in tRNA(Phe) + S-adenosyl-L-methionine = 7-[(3S)-3-amino-3-carboxypropyl]wyosine(37) in tRNA(Phe) + S-adenosyl-L-homocysteine + H(+) [RHEA:36635]

Pathway: wybutosine-tRNA(Phe) biosynthesis (trna modification) in Monodon monoceros.
